EMBL GEMs Roseovarius albus CECT 7450: Folate Metabolism
Organism: Roseovarius albus CECT 7450
15 reactions and 13 genes.
The model file names no subsystems; reactions are grouped by the subsystem or pathway that their identifiers have in BiGG, VMH, KEGG or MetaCyc, so a group may be only a fragment of its pathway.

- ATP + Formate + 5,6,7,8-Tetrahydrofolate -> 10-Formyltetrahydrofolate + ADP + Phosphate in the cytosol. Formate-tetrahydrofolate ligase (EC 6.3.4.3), encoded by WP_085804233.1.
- H2O + 5,10-Methenyltetrahydrofolate <-> 10-Formyltetrahydrofolate + H+ in the cytosol. Methenyltetrahydrofolate cyclohydrolase (EC 3.5.4.9), encoded by WP_085804233.1 or WP_085804234.1.
- Glycolaldehyde + H2O + NAD+ -> Glycolate + 2 H+ + NADH in the cytosol. Glycolaldehyde dehydrogenase (EC 1.2.1.21), encoded by WP_085805097.1.
- ATP + 2 Amino 4 hydroxy 6 hydroxymethyl 7 8 dihydropteridine -> AMP + H+ + 2 Amino 4 hydroxy 6 hydroxymethyl 7 8 dihydropteridine diphosphate in the cytosol. 2-amino-4-hydroxy-6-hydroxymethyldihydropteridine diphosphokinase, encoded by WP_085804416.1.
- 4-Aminobenzoate + 2 Amino 4 hydroxy 6 hydroxymethyl 7 8 dihydropteridine diphosphate -> Dihydropteroate + Diphosphate in the cytosol. Dihydropteroate synthase (EC 2.5.1.15), encoded by WP_085804416.1 or WP_085806153.1.
- 5,10-Methylenetetrahydrofolate + NADP+ <-> 5,10-Methenyltetrahydrofolate + NADPH in the cytosol. Methylenetetrahydrofolate dehydrogenase (NADP) (EC 1.5.1.5), encoded by WP_085804234.1.
- H2O + 5,10-Methenyltetrahydrofolate -> 5-Formyltetrahydrofolate + H+ in the cytosol. Tetrahydrofolate aminomethyltransferase (EC 2.1.2.10), encoded by WP_085806364.1.
- 5-Formyltetrahydrofolate + H+ -> H2O + 5,10-Methenyltetrahydrofolate in the cytosol. Aminomethyltransferase (EC 2.1.2.10), encoded by WP_085804957.1 or WP_085807489.1 or WP_085807594.1.
- 5-Formyltetrahydrofolate + ATP -> ADP + 5,10-Methenyltetrahydrofolate + Phosphate in the cytosol. 5 formethyltetrahydrofolate cyclo ligase (EC 6.3.3.2), encoded by WP_085807594.1.
- 5,10-Methylenetetrahydrofolate + NAD+ -> 5,10-Methenyltetrahydrofolate + NADH in the cytosol. Methylenetetrahydrofolate dehydrogenase  NAD (EC 1.5.1.15), encoded by WP_085804767.1.
- 2 H+ + 5,10-Methylenetetrahydrofolate + NADH -> 5-Methyltetrahydrofolate + NAD+ in the cytosol. 5,10-methylenetetrahydrofolate reductase (NADH) (EC 1.5.1.20), encoded by WP_085804537.1.
- H+ + 5,10-Methylenetetrahydrofolate + NADH -> 5-Methyltetrahydrofolate + NAD+ in the cytosol. 5,10-methylenetetrahydrofolate reductase (NADH) (EC 1.5.1.20), encoded by WP_085804537.1.
- 2 H+ + 5,10-Methylenetetrahydrofolate + NADPH -> 5-Methyltetrahydrofolate + NADP+ in the cytosol. 5 10 methylenetetrahydrofolatereductase  NADPH (EC 1.5.1.20), encoded by WP_085807472.1.
- 7,8-Dihydrofolate + NADP+ <-> NADPH + Folate in the cytosol. Dihydrofolate reductase, encoded by WP_085805815.1.
- NADPH + Folate -> 7,8-Dihydrofolate + NADP+ in the cytosol. Folate reductase (EC 1.5.1.3), encoded by WP_085805815.1.